Carbapenem biosynthesis - Mycolicibacterium goodii
KEGG pathway mgo00332
Organism: Mycolicibacterium goodii (Prokaryotes > Bacteria > Actinomycetota > Mycolicibacterium)
Derived from the reference map by orthology, which does not show that the pathway is active here.
Class: Metabolism > Biosynthesis of other secondary metabolites

Reactions:
L-Glutamate => L-Glutamyl 5-phosphate. ATP + L-Glutamate <=> ADP + L-Glutamyl 5-phosphate (R00239, EC 2.7.2.11). Catalysed by glutamate 5-kinase: AFA91_17435.
L-Glutamyl 5-phosphate => L-Glutamate 5-semialdehyde. L-Glutamate 5-semialdehyde + Orthophosphate + NADP+ <=> L-Glutamyl 5-phosphate + NADPH + H+ (R03313, EC 1.2.1.41). Catalysed by glutamate-5-semialdehyde dehydrogenase: proA (AFA91_17505).
